L-leucine biosynthesis in Ureibacillus sinduriensis BLB-1 = JCM 15800

Class: Amino-acid biosynthesis. Proteins placed by automatic annotation (unreviewed entries).

Sub-pathway: L-leucine from 3-methyl-2-oxobutanoate
Step 1 of 4: 2-isopropylmalate synthase (EC 2.3.3.13). Genes: leuA (CD33_13790, A0A0A3HUH1)
  3-methyl-2-oxobutanoate + acetyl-CoA + H2O = (2S)-2-isopropylmalate + CoA + H(+) [RHEA:21524]
Step 2 of 4: 3-isopropylmalate dehydratase (EC 4.2.1.33). Genes: leuD (CD33_13805, A0A0A3HWX1), leuC (CD33_13800, A0A0A3IJ14)
  (2R,3S)-3-isopropylmalate = (2S)-2-isopropylmalate [RHEA:32287]
Step 3 of 4: 3-isopropylmalate dehydrogenase (EC 1.1.1.85). Genes: leuB (CD33_13795, A0A0A3HQK3)
  (2R,3S)-3-isopropylmalate + NAD(+) = 4-methyl-2-oxopentanoate + CO2 + NADH [RHEA:32271]
Step 4 of 4: branched-chain-amino-acid transaminase (EC 2.6.1.42). Genes: CD33_02890 (A0A0A3I1T1)
  L-isoleucine + 2-oxoglutarate = (S)-3-methyl-2-oxopentanoate + L-glutamate [RHEA:24801]
  L-valine + 2-oxoglutarate = 3-methyl-2-oxobutanoate + L-glutamate [RHEA:24813]
  L-leucine + 2-oxoglutarate = 4-methyl-2-oxopentanoate + L-glutamate [RHEA:18321]
